One subsystem of EMBL GEMs Pseudothermotoga thermarum DSM 5069, a genome-scale metabolic model of Pseudothermotoga thermarum DSM 5069: 4 reactions and 2 genes.
The model file names no subsystems; reactions are grouped by the subsystem or pathway that their identifiers have in BiGG, VMH, KEGG or MetaCyc, so a group may be only a fragment of its pathway.

reaction | equation | compartment | EC | gene rule | PMID
Murein L,D-endopeptidase (murein5px3p) (periplasm) | H2O + Two disacharide linked murein units, pentapeptide corsslinked tripeptide (A2pm->A2pm) (middle of chain) → Two linked disacharide pentapeptide and tripeptide murein units (uncrosslinked, middle of chain) | periplasm | - | WP_013932233.1 | -
Murein lytic transglycosylase (murein4p3p) (periplasm) | Two linked disacharide tetrapeptide and tripeptide murein units (uncrosslinked, middle of chain) → N-Acetyl-D-glucosamine(anhydrous)N-Acetylmuramyl-tripeptide + N-Acetyl-D-glucosamine(anhydrous)N-Acetylmuramyl-tetrapeptide | periplasm | - | WP_013931338.1 | -
N-Acetyl-D-glucosamine(anhydrous)N-Acetylmuramyl-tripeptide amidase (periplasm) | N-Acetyl-D-glucosamine(anhydrous)N-Acetylmuramyl-tripeptide + H2O → L-alanine-D-glutamate-meso-2,6-diaminoheptanedioate + N-Acetyl-D-glucosamine(anhydrous)N-Acetylmuramic acid | periplasm | - | - | -
N-Acetyl-D-glucosamine(anhydrous)N-Acetylmuramyl-tetrapeptide L,D-carboxypeptidase (periplasmic) | N-Acetyl-D-glucosamine(anhydrous)N-Acetylmuramyl-tetrapeptide + H2O → D-Alanine + N-Acetyl-D-glucosamine(anhydrous)N-Acetylmuramyl-tripeptide | periplasm | - | - | -

Subsystem: Murein Recycling